Regulon: 935945 targets
Species: Arabidopsis lyrata
Database: PlantRegMap
Method: promoter motif matches that lie in conserved elements or pass the FunTFBS conservation filter

Targets with a functional binding site (FunTFBS) (90):
354228, 482699, 476631, 930945, 486231, 476750, 924834, 946828, 945695, 889682, 317848, 485473, 899815, 947314, 484176, 485385, 332761, 903001, 946921, 491093, 495753, 493326, 940754, 485129, 471808,
924762, 481697, 483126, 493004, 486363, 471810, 359205, 343509, 356101, 892856, 933760, 490873, 938648, 476139, 337030, 928191, 471479, 485055, 348065, 486489, 479008, 929771, 473391, 489350, 477525,
929770, 489360, 478869, 887803, 476109, 486567, 939011, 492672, 470281, 485200, 473977, 951842, 486566, 491609, 474150, 920704, 490685, 932797, 481966, 473964, 312838, 906822, 491092, 927808, 477757,
931932, 945129, 495944, 943614, 934121, 473376, 912808, 474922, 472196, 490441, 929992, 905436, 485532, 487856, 481620

Targets with a motif in a conserved element (263):
312489, 312664, 314503, 315784, 316133, 319380, 320709, 321364, 321477, 322448, 322756, 322830, 325141, 325328, 325952, 327351, 327725, 328786, 329544, 330836, 331182, 331477, 332076, 332471, 333664,
334956, 337733, 338867, 339115, 342640, 344010, 344496, 344999, 345530, 345641, 349241, 351629, 353547, 354257, 355871, 356183, 356714, 471018, 471442, 472381, 472556, 473000, 473184, 473238, 473696,
473914, 474105, 474168, 474484, 474709, 474854, 475048, 475101, 475362, 475736, 476076, 476240, 476241, 476243, 476363, 476454, 476602, 476615, 476649, 476761, 476807, 477114, 477121, 477417, 477666,
477713, 478170, 478382, 478515, 478654, 478902, 478911, 478912, 479001, 479087, 479168, 479246, 479613, 479857, 480475, 480488, 480508, 480879, 481043, 481044, 481576, 481693, 481882, 481901, 481938,
481962, 482050, 482071, 482570, 482644, 482660, 482768, 482866, 482992, 483191, 483594, 483709, 483710, 483746, 484077, 484129, 484503, 484553, 484775, 485391, 485440, 485528, 485597, 485696, 485844,
485945, 486700, 486939, 487008, 487084, 487347, 487610, 487662, 488326, 488743, 488854, 489261, 489643, 489803, 489973, 490225, 490237, 490334, 490489, 490693, 490821, 490944, 490949, 491044, 491149,
491347, 491499, 491529, 491913, 491965, 492011, 492831, 492990, 493022, 493617, 493633, 493720, 493809, 493989, 494109, 494222, 494871, 494959, 495246, 495611, 495628, 495914, 495981, 496103, 496402,
496559, 496828, 496846, 497108, 497299, 497396, 888976, 889075, 890578, 895676, 900890, 902514, 906756, 907873, 909785, 909881, 912113, 912575, 912773, 913068, 913807, 914721, 916949, 918350, 918785,
919251, 919259, 921261, 921676, 921743, 922746, 922996, 924991, 925544, 926113, 926432, 926433, 928215, 928231, 928820, 929239, 929960, 931226, 932367, 932740, 933190, 933581, 933846, 934795, 935110,
935400, 935783, 937701, 938002, 938223, 938493, 938494, 938685, 939358, 939701, 940941, 941079, 941089, 941374, 941408, 941535, 942315, 943234, 944317, 944335, 944498, 944988, 945327, 946330, 946759,
947229, 947351, 947488, 947912, 947914, 947981, 949369, 949533, 950171, 950172, 951011, 951491, 951545
